Pathway: D-Amino acid metabolism - Candidatus Blochmannia vicinus (nom. nud.)
KEGG pathway bvx00470
Organism: Candidatus Blochmannia vicinus (nom. nud.) (Prokaryotes > Bacteria > Enterobacteria > Blochmanniella)
Derived from the reference map by orthology, which does not show that the pathway is active here.
Class: Metabolism > Metabolism of other amino acids

[Reactions]
* D-Alanine => D-Alanyl-D-alanine. ATP + 2 D-Alanine <=> ADP + Orthophosphate + D-Alanyl-D-alanine (R01150, EC 6.3.2.4). Catalysed by D-alanine-D-alanine ligase: M9408_00725.
* D-Glutamate => UDP-N-acetylmuramoyl-L-alanyl-D-glutamate. ATP + UDP-N-acetylmuramoyl-L-alanine + D-Glutamate <=> ADP + Orthophosphate + UDP-N-acetylmuramoyl-L-alanyl-D-glutamate (R02783, EC 6.3.2.9). Catalysed by UDP-N-acetylmuramoylalanine--D-glutamate ligase: murD (M9408_02280).
* L-Glutamate <=> D-Glutamate (R00260, EC 5.1.1.3). Catalysed by glutamate racemase: murI (M9408_01360).
* LL-2,6-Diaminoheptanedioate <=> meso-2,6-Diaminoheptanedioate (R02735, EC 5.1.1.7). Catalysed by diaminopimelate epimerase: dapF (M9408_01270).
* meso-2,6-Diaminoheptanedioate => L-Lysine. meso-2,6-Diaminoheptanedioate <=> L-Lysine + CO2 (R00451, EC 4.1.1.20). Catalysed by diaminopimelate decarboxylase: lysA (M9408_02925).
